27 > 6 > 1 > 5 > 2
Solanum tuberosum, MapMan bin assignment (Mercator4 v7, UniTato)

Identifier: 27.6.1.5.2
Parent bin: 27 > 6 > 1 > 5

Genes assigned to this bin (4):
Soltu.DM.08G006170, Soltu.DM.11G003830, Soltu.DM.12G003760, Soltu.DM.12G020000
